A KEGG organism pathway
Organism: Symphalangus syndactylus (siamang) (Eukaryotes > Animals > Mammals > Primates)
Projected from a reference pathway through KEGG orthologs, so not all of it need apply to this organism.

## Interactions and regulation (reference wiring, genes placed by orthology)
* Key: -> activation, -| inhibition, => induced expression, =| repressed expression, --- binding, -+- dissociation, ..> indirect effect, -/- lost interaction, ... state change.
* ATP -| TRPM4; ABCC8
* Calcium cation -> CAMK2D group (CAMK2D, CAMK2G, CAMK2A, CAMK2B)
* GCG -> GLP1R
* GLP1R -> GNAS/129474810 [GNAS]
* GNAS/129474810 [GNAS] -> ADCY1 group (ADCY1, ADCY2, ADCY3, ADCY4, ADCY5, ADCY6, ADCY7, ADCY8, ADCY9)
* ADCY1 group -> 3',5'-Cyclic AMP
* 3',5'-Cyclic AMP -> PRKACA/PRKACG/PRKACB; RAPGEF4
* PRKACA/PRKACG/PRKACB -> CREB1 group (CREB1, ATF2, ATF4, CREB3L3, CREB3L1, CREB3L2, CREB3, CREB3L4, CREB5, ATF6B, 129488401 [ATF4]); CACNA1D group (CACNA1D, CACNA1F, CACNA1S, 129483539 [CACNA1C]); PDX1; ITPR3
* PRKACA/PRKACG/PRKACB -| ABCC8
* RAPGEF4 -> the complex of RIMS2 + PCLO; RYR2
* RAPGEF4 -| ABCC8
* the complex of RIMS2 + PCLO -> RAB3A
* GIP -> GPR119
* GPR119 -> GNAS/129474810 [GNAS]
* ADCYAP1 -> ADCYAP1R1
* ADCYAP1R1 -> GNAS/129474810 [GNAS]; GNAQ/GNA11
* GNAQ/GNA11 -> PLCB3 group (PLCB3, PLCB1, PLCB4, PLCB2)
* PLCB3 group -> D-myo-Inositol 1,4,5-trisphosphate; Diacylglycerol
* D-myo-Inositol 1,4,5-trisphosphate -> ITPR3
* Diacylglycerol -> PRKCA/PRKCB/PRKCG
* CCK -> CCKAR
* CCKAR -> GNAQ/GNA11
* Acetylcholine -> CHRM3
* CHRM3 -> GNAQ/GNA11
* Fatty acid -> FFAR1
* FFAR1 -> GNAQ/GNA11

## Genes
* FXYD2 (129479717): sodium/potassium-transporting ATPase subunit gamma (FXYD domain-containing ion transport regulator 2) [K01538]
* ATP1A3 (129466498): sodium/potassium-transporting ATPase subunit alpha [K01539; EC 7.2.2.13]
* ATP1A1 (134733840): sodium/potassium-transporting ATPase subunit alpha [K01539; EC 7.2.2.13]
* 134734442: sodium/potassium-transporting ATPase subunit alpha [K01539; EC 7.2.2.13]
* ATP1A2 (134734443): sodium/potassium-transporting ATPase subunit alpha [K01539; EC 7.2.2.13]
* ATP1B1 (129464978): sodium/potassium-transporting ATPase subunit beta [K01540]
* ATP1B2 (129470102): sodium/potassium-transporting ATPase subunit beta [K01540]
* ATP1B4 (129476082): sodium/potassium-transporting ATPase subunit beta [K01540]
* ATP1B3 (129491209): sodium/potassium-transporting ATPase subunit beta [K01540]
* PRKCA (129462898): (RefSeq) protein kinase C alpha type isoform X1 [K02677; EC 2.7.11.13]
* CHRM3 (129458012): muscarinic acetylcholine receptor M3 [K04131]
* CCKAR (129464992): cholecystokinin A receptor [K04194]
* FFAR1 (129459734): free fatty acid receptor 1 [K04325]
* PRKACA (129460390): protein kinase A [K04345; EC 2.7.11.11]
* PRKACG (129490466): protein kinase A [K04345; EC 2.7.11.11]
* PRKACB (134733693): protein kinase A [K04345; EC 2.7.11.11]
* RAPGEF4 (129488054): (RefSeq) rap guanine nucleotide exchange factor 4 isoform X1 [K04351]
* ATF4 (129467650): cyclic AMP-dependent transcription factor ATF-4 [K04374]
* 129488401: cyclic AMP-dependent transcription factor ATF-4 [K04374]
* ATF2 (129488074): cyclic AMP-dependent transcription factor ATF-2 [K04450]
* CAMK2D (129480699): calcium/calmodulin-dependent protein kinase (CaM kinase) II [K04515; EC 2.7.11.17]
* CAMK2G (129481005): calcium/calmodulin-dependent protein kinase (CaM kinase) II [K04515; EC 2.7.11.17]
* CAMK2A (129486164): calcium/calmodulin-dependent protein kinase (CaM kinase) II [K04515; EC 2.7.11.17]
* CAMK2B (129489961): calcium/calmodulin-dependent protein kinase (CaM kinase) II [K04515; EC 2.7.11.17]
* STX1A (129489790): (RefSeq) syntaxin-1A isoform X1 [K04560]
* GLP1R (129473078): glucagon-like peptide 1 receptor [K04581]
* ADCYAP1R1 (129490070): pituitary adenylate cyclase-activating polypeptide type I receptor [K04587]
* GNAS (129474806): guanine nucleotide-binding protein G(s) subunit alpha [K04632]
* 129474810: guanine nucleotide-binding protein G(s) subunit alpha [K04632]
* GNAQ (129479294): guanine nucleotide-binding protein G(q) subunit alpha [K04634]
* GNA11 (129465309): guanine nucleotide-binding protein subunit alpha-11 [K04635]
* 129483539: voltage-dependent calcium channel L type alpha-1C [K04850]
* CACNA1D (129479899): voltage-dependent calcium channel L type alpha-1D [K04851]
* CACNA1F (129475606): voltage-dependent calcium channel L type alpha-1F [K04853]
* CACNA1S (129458080): voltage-dependent calcium channel L type alpha-1S [K04857]
* KCNMA1 (129480968): potassium large conductance calcium-activated channel subfamily M alpha member 1 [K04936]
* KCNMB1 (129486024): potassium large conductance calcium-activated channel subfamily M beta member 1 [K04937]
* KCNMB2 (134733123): potassium large conductance calcium-activated channel subfamily M beta member 2 [K04938]
* KCNMB4 (129459687): potassium large conductance calcium-activated channel subfamily M beta member 4 [K04941]
* KCNN1 (129459664): potassium intermediate/small conductance calcium-activated channel subfamily N member 1 [K04942]
* KCNN2 (129492939): potassium intermediate/small conductance calcium-activated channel subfamily N member 2 [K04943]
* KCNN3 (134734338): potassium intermediate/small conductance calcium-activated channel subfamily N member 3 [K04944]
* KCNN4 (129466178): potassium intermediate/small conductance calcium-activated channel subfamily N member 4 [K04945]
* ITPR3 (129473782): inositol 1,4,5-triphosphate receptor type 3 [K04960]
* RYR2 (129458002): ryanodine receptor 2 [K04962]
* TRPM4 (129461282): transient receptor potential cation channel subfamily M member 4 [K04979]
* KCNJ11 (129484363): potassium inwardly-rectifying channel subfamily J member 11 [K05004]
* ABCC8 (129484360): ATP-binding cassette subfamily C (CFTR/MRP) member 8 [K05032]
* CCK (129483967): cholecystokinin [K05226]
* GIP (129470571): gastric inhibitory polypeptide [K05258]
* GCG (129489424): glucagon [K05259]
* ADCYAP1 (129459765): pituitary adenylate cyclase-activating polypeptide [K05262]
* PLCB3 (129460108): (RefSeq) 1-phosphatidylinositol 4,5-bisphosphate phosphodiesterase beta-3 isoform X1 [K05858; EC 3.1.4.11]
* PLCB1 (129474256): (RefSeq) 1-phosphatidylinositol 4,5-bisphosphate phosphodiesterase beta-1 isoform X1 [K05858; EC 3.1.4.11]
* PLCB4 (129474865): (RefSeq) 1-phosphatidylinositol 4,5-bisphosphate phosphodiesterase beta-4 isoform X1 [K05858; EC 3.1.4.11]
* PLCB2 (129482631): (RefSeq) 1-phosphatidylinositol 4,5-bisphosphate phosphodiesterase beta-2 isoform X1 [K05858; EC 3.1.4.11]
* CREB1 (129488339): cyclic AMP-responsive element-binding protein 1 [K05870]
* SLC2A1 (129469152): MFS transporter, SP family, solute carrier family 2 (facilitated glucose transporter), member 1 [K07299]
* SLC2A2 (134733057): MFS transporter, SP family, solute carrier family 2 (facilitated glucose transporter), member 2 [K07593]
* PDX1 (129463674): insulin promoter factor 1 [K07594]
* RAB3A (129460951): (RefSeq) ras-related protein Rab-3A [K07882]
* ADCY1 (129489943): adenylate cyclase 1 [K08041; EC 4.6.1.1]
* ADCY2 (129464955): adenylate cyclase 2 [K08042; EC 4.6.1.1]
* ADCY3 (129468529): adenylate cyclase 3 [K08043; EC 4.6.1.1]
* ADCY4 (129489292): adenylate cyclase 4 [K08044; EC 4.6.1.1]
* ADCY5 (129471707): adenylate cyclase 5 [K08045; EC 4.6.1.1]
* ADCY6 (129491141): adenylate cyclase 6 [K08046; EC 4.6.1.1]
* ADCY7 (129492521): adenylate cyclase 7 [K08047; EC 4.6.1.1]
* ADCY8 (129486826): adenylate cyclase 8 [K08048; EC 4.6.1.1]
* ADCY9 (129462674): adenylate cyclase 9 [K08049; EC 4.6.1.1]
* GPR119 (129475252): glucose-dependent insulinotropic receptor [K08424]
* CREB5 (129490105): cyclic AMP-responsive element-binding protein 5 [K09047]
* CREB3L3 (129465340): cyclic AMP-responsive element-binding protein 3 [K09048]
* CREB3L1 (129483878): cyclic AMP-responsive element-binding protein 3 [K09048]
* CREB3L2 (129485054): cyclic AMP-responsive element-binding protein 3 [K09048]
* CREB3 (129490185): cyclic AMP-responsive element-binding protein 3 [K09048]
* CREB3L4 (134734346): cyclic AMP-responsive element-binding protein 3 [K09048]
* ATF6B (129473322): cyclic AMP-dependent transcription factor ATF-6 beta [K09049]
* GCK (129489968): glucokinase [K12407; EC 2.7.1.2]
* VAMP2 (129469430): (RefSeq) vesicle-associated membrane protein 2 [K13504]
* RIMS2 (129486697): (RefSeq) regulating synaptic membrane exocytosis protein 2 isoform X9 [K15297]
* PCLO (129484807): (RefSeq) protein piccolo isoform X1 [K16882]
* SNAP25 (129474133): (RefSeq) synaptosomal-associated protein 25 isoform X1 [K18211]
* PRKCB (129457513): classical protein kinase C beta type [K19662; EC 2.7.11.13]
* PRKCG (129460671): classical protein kinase C gamma type [K19663; EC 2.7.11.13]

This pathway is Insulin secretion - Symphalangus syndactylus (siamang).
KEGG pathway ssyn04911
Class: Organismal Systems > Endocrine system

Pancreatic beta cells are specialised endocrine cells that continuously sense the levels of blood sugar and other fuels and, in response, secrete insulin to maintain normal fuel homeostasis. Glucose-induced insulin secretion and its potentiation constitute the principal mechanism of insulin release. Glucose is transported by the glucose transporter (GLUT) into the pancreatic beta-cell. Metabolism of glucose generates ATP, which inhibits ATP-sensitive K+ channels and causes voltage-dependent Ca2+ influx. Elevation of [Ca2+]i triggers exocytotic release of insulin granules. Insulin secretion is further regulated by several hormones and neurotransmitters. Peptide hormones, such as glucagon-like peptide 1 (GLP-1), increase cAMP levels and thereby potentiate insulin secretion via the combined action of PKA and Epac2. Achetylcholine (ACh), a major parasympathetic neurotransmitter, binds to Gq-coupled receptors and activates phospholipase C- (PLC-), and the stimulatory effects involve activation of protein kinase C (PKC), which stimulates exocytosis. In addition, ACh mobilizes intracellular Ca2+ by activation of IP3 receptors.
